Nucleotide salvage pathway in Eggerthella sp 1 3 56FAA
Subsystem of AGORA2 Eggerthella sp 1 3 56FAA, a genome-scale metabolic model of Eggerthella sp 1 3 56FAA, version 2.01. It holds 3 reactions and 3 genes.

- Guanine + 5-Phospho-alpha-D-ribose 1-diphosphate → GMP + Diphosphate in the cytosol. Guanine Phosphoribosyltransferase (EC 2.4.2.22, 2.4.2.7, 2.4.2.8), encoded by 665943.3.peg.1172.
- Hypoxanthine + 5-Phospho-alpha-D-ribose 1-diphosphate → IMP + Diphosphate in the cytosol. Hypoxanthine Phosphoribosyltransferase (Hypoxanthine) (EC 2.4.2.8), encoded by 665943.3.peg.1172.
- 5-Phospho-alpha-D-ribose 1-diphosphate + uracil → Diphosphate + UMP in the cytosol. uracil phosphoribosyltransferase (EC 2.4.2.9), encoded by 665943.3.peg.2973 or (665943.3.peg.2973 and 665943.3.peg.685).

Genes: 665943.3.peg.1172, 665943.3.peg.2973, 665943.3.peg.685